Target: Plscr1
Organism: Mus musculus (translated from human by orthology)
Identifier: Q9JJ00
Protein name: Phospholipid scramblase 1

Regulation collected from pathway and interaction resources:
Abl1 (Tyrosine-protein kinase ABL1) activates Plscr1 [BEL-Large-Corpus, HPRD, Li2012, PhosphoPoint, PhosphoSite, SIGNOR, SPIKE, Wang, dbPTM, iPTMnet, phosphoELM; PMID 11390389, 12871937, 32292520, 15212693, 20841568]
Src (Proto-oncogene tyrosine-protein kinase Src) activates Plscr1 [BEL-Large-Corpus, CancerCellMap, Cui2007, HPRD, Li2012, PhosphoSite, SIGNOR, SPIKE, Sparser, Wang, iPTMnet, phosphoELM; PMID 12871937, 11390389, 15212693, 23259795]
Egfr (Epidermal growth factor receptor) acts on Plscr1 [CancerCellMap, HPRD, NetPath, PhosphoPoint, SPIKE, Wang; PMID 12009895, 12871937, 16713569]
Slpi (Antileukoproteinase) acts on Plscr1 [Baccin2019, HPRD, ICELLNET, Lit-BM-17, SPIKE, connectomeDB2020; PMID 19333378, 10869562, 16713569]
Prkcd (Protein kinase C delta type) activates Plscr1 [HPRD, HPRD-phos, PhosphoPoint, PhosphoSite, SIGNOR, Sparser, iPTMnet; PMID 10770950, 29748552]
Signalling regulators without a cited paper, each acts on Plscr1: Nek6 [PhosphoPoint]
Signalling regulators without a cited paper, each activates Plscr1: Ptpn12 [Cui2007, Wang]
Stat1 induces transcription of Plscr1 [ARACNe-GTEx, DoRothEA-A, ENCODE-proximal, PAZAR, TRRUST, DoRothEA confidence A; PMID 16260419, 19122651]
Ar (Androgen receptor) regulates transcription of Plscr1 [HTRIdb; PMID 20610535]
Foxo1 (Forkhead box protein O1) induces transcription of Plscr1 [TFactS; PMID 16492665]
Gata2 (Endothelial transcription factor GATA-2) induces transcription of Plscr1 [DoRothEA-A, HOCOMOCO, JASPAR, ORegAnno, DoRothEA confidence A; PMID 22951020]
Transcription factors without a cited paper, each regulates transcription of Plscr1: E2f4 [PAZAR, RegNetwork, TRED, DoRothEA confidence A]
Phosphorylation at Tyr83 by Src [SIGNOR; PMID 12871937]; Abl1 [SIGNOR; PMID 11390389]
Phosphorylation at Thr170 by Prkcd [SIGNOR; PMID 10770950]
Binding partners, no direction known: Adamtsl4 [HPRD, SPIKE; PMID 16189514, 16713569]; Anxa11 [HPRD, SPIKE; PMID 16189514, 16713569]; App [HINT, InnateDB; PMID 21832049]; Atg12 [HPRD, SPIKE; PMID 16189514, 16713569]; Atn1 [HPRD, SPIKE; PMID 16713569]; Ccdc33 [HPRD, SPIKE; PMID 16189514, 17145710]; Cdc42ep1 [HPRD, SPIKE; PMID 16189514, 16713569]; Cntfr [HPRD, SPIKE; PMID 16189514, 16713569]; Cpsf6 [HPRD, InnateDB, SPIKE; PMID 16189514, 16713569]; Cry1 [HPRD, SPIKE; PMID 16189514, 16713569]; Dazap2 [HPRD, IntAct, SPIKE; PMID 16189514, 25416956, 16713569]; Depp1 [HPRD, SPIKE; PMID 16189514, 16713569]; Dhrs1 [HPRD, SPIKE; PMID 16189514, 16713569]; Dlg1 [Cui2007, Wang]; Dlg4 [Cui2007, Wang]; Dlk2 [HPRD, SPIKE; PMID 16189514, 16713569]; Dtx2 [HPRD, SPIKE; PMID 16189514, 16713569]; Efemp2 [HPRD, SPIKE; PMID 16189514, 16713569]; Esr2 [HINT, IntAct; PMID 25910212, 24722188, 25416956]; Ewsr1 [HPRD, IntAct, SPIKE; PMID 16189514, 25416956, 16713569]; Fbxl18 [HPRD, SPIKE; PMID 16189514, 16713569]; Gab2 [Cui2007, Wang]; Glrx3 [HPRD, IntAct, SPIKE; PMID 16189514, 25416956, 16713569]; Gnai2 [HPRD, SPIKE; PMID 16189514, 16713569]; Gprin2 [HPRD, SPIKE; PMID 16189514, 16713569]; Hes1 [Cui2007, Wang]; Hes5 [Cui2007, Wang]; Hey2 [HPRD, SPIKE; PMID 16189514, 16713569]; Hoxa1 [HPRD, SPIKE; PMID 16189514, 16713569]; Hoxa9 [HPRD, SPIKE; PMID 16189514, 16713569]
Binding partners, no direction known: Hoxb6 [HPRD, SPIKE; PMID 16189514, 16713569]; Ilf3 [HPRD, SPIKE; PMID 16189514, 16713569]; Ints11 [HPRD, SPIKE; PMID 16189514, 16713569]; Ip6k2 [HPRD, SPIKE; PMID 16189514, 16713569]; Iqcn [HPRD, SPIKE; PMID 16189514, 16713569]; Kit [Cui2007, Wang]; Krtap4-2 [HPRD, SPIKE; PMID 16189514, 16713569]; Krtap4-24 [HPRD, SPIKE; PMID 16189514, 16713569]; Krtap4-25 [HPRD, SPIKE; PMID 16189514, 16713569]; Krtap4-7 [HPRD, SPIKE; PMID 16189514, 16713569]; Lasp1 [HPRD, SPIKE; PMID 16189514, 16713569]; Lrp1 [Cui2007, Wang]; Med15 [HPRD, SPIKE; PMID 16189514, 16713569]; Necap2 [HPRD, SPIKE; PMID 16189514, 17145710]; Neu4 [HPRD, InnateDB, SPIKE; PMID 16189514, 16713569]; Noc4l [HPRD, SPIKE; PMID 16189514, 17145710]; Npdc1 [HPRD, SPIKE; PMID 16189514, 16713569]; Ntn4 [HPRD, SPIKE; PMID 16189514, 16713569]; Ogdh [HPRD, SPIKE; PMID 16189514, 16713569]; Pgls [HPRD, SPIKE; PMID 16189514, 16713569]; Phlda1 [HPRD, SPIKE; PMID 16189514, 16713569]; Plscr3 [HPRD, SPIKE; PMID 16189514, 16713569]; Plscr4 [HPRD, SPIKE; PMID 16189514, 16713569]; Psmd4 [Cui2007, Wang]; Rasd1 [HPRD, SPIKE; PMID 16189514, 16713569]; Rere [HPRD, SPIKE; PMID 16713569]; Sf1 [HPRD, SPIKE; PMID 16189514, 16713569]; Slc35a2 [HPRD, SPIKE; PMID 16189514, 16713569]; Smcp [HPRD, SPIKE; PMID 16189514, 17145710]; Spg7 [HPRD, SPIKE; PMID 16189514, 16713569]
Binding partners, no direction known: Spry2 [HPRD, SPIKE; PMID 16189514, 16713569]; Stat1 [Cui2007, Wang]; Tfg [HPRD, InnateDB, SPIKE; PMID 16189514, 16713569]; Traf4 [HPRD, SPIKE; PMID 12023963, 16713569]; Vasp [HPRD, SPIKE; PMID 16189514, 16713569]; Vsir [HPRD, SPIKE; PMID 16189514, 17145710]; Wnt1 [Cui2007, Wang]; Wnt2 [Cui2007, Wang]; Wnt3 [Cui2007, Wang]; Yipf3 [HPRD, SPIKE; PMID 16189514, 17145710]; Zbtb16 [HPRD, SPIKE; PMID 16189514, 16713569]; Zfp638 [HPRD, SPIKE; PMID 16189514, 16713569]; Zfp764 [HPRD, SPIKE; PMID 16189514, 17145710]; Zfp764l1 [HPRD, SPIKE; PMID 16189514, 17145710]